Organism: Thiosulfatimonas sediminis. Proteins placed by automatic annotation (unreviewed entries).

Member: glycine hydroxymethyltransferase (EC 2.1.2.1). Genes: glyA1 (THMIRHAS_10710, A0A6F8PUL5)
  (6R)-5,10-methylene-5,6,7,8-tetrahydrofolate + glycine + H2O = (6S)-5,6,7,8-tetrahydrofolate + L-serine [RHEA:15481]
Member: methylenetetrahydrofolate reductase (NADH) (EC 1.5.1.54); methylenetetrahydrofolate reductase [NAD(P)H] (EC 1.5.1.20). Genes: metF (THMIRHAS_21260, A0A6F8PX78)
  (6S)-5-methyl-5,6,7,8-tetrahydrofolate + NAD(+) = (6R)-5,10-methylene-5,6,7,8-tetrahydrofolate + NADH + H(+) [RHEA:19821]
Member: methenyltetrahydrofolate cyclohydrolase (EC 3.5.4.9); methylenetetrahydrofolate dehydrogenase (NADP(+)) (EC 1.5.1.5). Genes: folD (THMIRHAS_09790, A0A6F8PU29)
  (6R)-5,10-methenyltetrahydrofolate + H2O = (6R)-10-formyltetrahydrofolate + H(+) [RHEA:23700]
  (6R)-5,10-methylene-5,6,7,8-tetrahydrofolate + NADP(+) = (6R)-5,10-methenyltetrahydrofolate + NADPH [RHEA:22812]

Pathway: tetrahydrofolate interconversion (one-carbon metabolism) in Thiosulfatimonas sediminis.
